Organism: Arabidopsis thaliana
Source: MapMan bin assignment (PLAZA 5.0)

DCL1-HYL1 biogenesis complex (4):
- DCL1 (dicer-like 1)
- HYL1 (dsRNA-binding domain-like superfamily protein)
- SE (C2H2 zinc-finger protein SERRATE (SE))
- TGH (SWAP (Suppressor-of-White-APricot)/surp domain-containing protein)

Association factor (1):
DDL

Recruitment factor (2):
- RPL24A (ribosomal protein L24)
- STV1 (Ribosomal protein L24e family protein)

HYL1-interacting scaffold factor (1):
- AT3G21290 (dentin sialophosphoprotein-like protein)

Nuclear export factor (1):
HST

Nuclease (4):
- SDN2 (small RNA degrading nuclease 2)
- SDN3 (small RNA degrading nuclease 3)
- SDN1 (small RNA degrading nuclease 1)
- AT3G50090 (Exonuclease family protein)

Recruiting factor (2):
AGO10, AGO1

AGO1-regulatory protein (1):
- SQN (peptidyl-prolyl cis-trans isomerase / cyclophilin-40 (CYP40) / rotamase)

Uridylation and cytidylation (2):
HESO1 AT2G45620

MapMan bin: RNA processing > mRNA silencing > miRNA pathway
Identifier: 16.9.2
Parent bin: RNA processing > mRNA silencing
Child terms with annotated genes: RNA processing > mRNA silencing > miRNA pathway > DCL1-HYL1 miRNA biogenesis complex (4); RNA processing > mRNA silencing > miRNA pathway > pri-miRNA-DCL1 association factor (DAWDLE) (1); RNA processing > mRNA silencing > miRNA pathway > pri-miRNA recruitment factor (STV1) (2); RNA processing > mRNA silencing > miRNA pathway > HYL1-interacting scaffold factor (CARP9) (1); RNA processing > mRNA silencing > miRNA pathway > miRNA nuclear export factor (HASTY) (1); RNA processing > mRNA silencing > miRNA pathway > miRNA nuclease (SDN1) (4); RNA processing > mRNA silencing > miRNA pathway > miRNA recruiting factor (AGO1/AGO10) (2); RNA processing > mRNA silencing > miRNA pathway > AGO1-regulatory protein (SQN) (1); RNA processing > mRNA silencing > miRNA pathway > miRNA uridylation and cytidylation (2)
